# Coenzyme metabolism > iron-sulfur cluster assembly machinery > cytosolic CIA system > assembly phase > electron donor complex > component DRE2

Organism: Coffea canephora
Source: MapMan bin assignment (PLAZA 5.0)

Genes assigned to this bin (6):
- Cc00_g23020
- Cc08_g04900
- Cc00_g26130
- Cc08_g04800
- Cc08_g05000
- Cc00_g17080

Identifier: 7.11.3.1.1.1
Parent bin: Coenzyme metabolism > iron-sulfur cluster assembly machinery > cytosolic CIA system > assembly phase > electron donor complex
